Glycogen biosynthesis in Aerococcus agrisoli

Class: Glycan biosynthesis. Proteins placed by automatic annotation (unreviewed entries).

Member: glucose-1-phosphate adenylyltransferase (EC 2.7.7.27). Genes: glgC (EF384_07000, A0A3N4H128)
  alpha-D-glucose 1-phosphate + ATP + H(+) = ADP-alpha-D-glucose + diphosphate [RHEA:12120]
Member: starch synthase (EC 2.4.1.21). Genes: glgA (EF384_06990, A0A3N4G869)
  [(1->4)-alpha-D-glucosyl](n) + ADP-alpha-D-glucose = [(1->4)-alpha-D-glucosyl](n+1) + ADP + H(+) [RHEA:18189]
Other members. Genes: glgB (EF384_07005, A0A3N4G9H2)
